Gut microbiome atlas model msp_1830: Valine, leucine and isoleucine biosynthesis
Organism: unclassified Muribaculaceae (metagenomic species pangenome msp_1830)
4 reactions.
The model file names no subsystems; reactions are grouped by the subsystem or pathway that their identifiers have in BiGG, VMH, KEGG or MetaCyc, so a group may be only a fragment of its pathway.

1. 3-Carboxy-3-hydroxy-4-methylpentanoate 3-methyl-2-oxobutanoate-lyase (rxn00902), EC 2.3.3.13, 4.1.3.12
   H2O + Acetyl-CoA + 3-Methyl-2-oxobutanoate → CoA + H+ + 2-Isopropylmalate  (cytosol)

2. (R)-2,3-Dihydroxy-3-methylpentanoate hydro-lyase (rxn03437), EC 4.2.1.9
   2,3-Dihydroxy-3-methylvalerate → H2O + 3MOP  (cytosol)

3. rxn05109, EC 2.3.3.-, 2.3.1.182
   H2O + Pyruvate + Acetyl-CoA → CoA + H+ + D-Citramalate  (cytosol)

4. 2-aceto-2-hydroxybutanoate synthase (rxn08043), EC 4.1.3.18
   Pyruvate + H+ + 2-Oxobutyrate → CO2 + 2-Aceto-2-hydroxybutanoate  (cytosol)